CCL17
Organism: Ovis aries

Receptors in cell-cell communication lists:
ACKR1: listed by ConnectomeDB2025; inferred from the human pair; PMID 15358176
CCR4: listed by ConnectomeDB2025; inferred from the human pair; PMID 9169480
CCR8: listed by ConnectomeDB2025; inferred from the human pair; PMID 12832759, 9521068